Pantothenate/CoA biosynthesis in Candidatus Bathyarchaeota archaeon

Genome GCA_020344435.1 (Other_Archaea); 5 of 13 orthologous groups present.

- PanB, Ketopantoate hydroxymethyltransferase (COG0413; EC 2.1.2.11): JSW53_02025 (UCC33804.1, 252 aa)
  (6R)-5,10-methylene-5,6,7,8-tetrahydrofolate + 3-methyl-2-oxobutanoate + H2O = 2-dehydropantoate + (6S)-5,6,7,8-tetrahydrofolate
- PanE, Ketopantoate reductase (COG1893; EC 1.1.1.169): JSW53_01695 (UCC33742.1, 315 aa), JSW53_02020 (UCC33803.1, 151 aa)
  (R)-pantoate + NADP(+) = 2-dehydropantoate + NADPH + H(+)
- CoaBC, Phosphopantothenoylcysteine synthetase (COG0452; EC 4.1.1.36;EC 6.3.2.5): JSW53_02030 (UCC33805.1, 417 aa)
  N-[(R)-4-phosphopantothenoyl]-L-cysteine + H(+) = (R)-4'-phosphopantetheine + CO2; (R)-4'-phosphopantothenate + L-cysteine + CTP = N-[(R)-4-phosphopantothenoyl]-L-cysteine + CMP + diphosphate + H(+)
- CAB4, Phosphopantetheine adenylyltransferase (COG1019; EC 2.7.7.3): JSW53_02035 (UCC33806.1, 158 aa)
  (R)-4'-phosphopantetheine + ATP + H(+) = 3'-dephospho-CoA + diphosphate
- CoaE, Dephospho-CoA kinase (COG0237; EC 2.7.1.24): JSW53_00125 (UCC33457.1, 185 aa)
  3'-dephospho-CoA + ATP = ADP + CoA + H(+)
Not found in this genome: PanD (COG0853), GadA (COG0076), PanC (COG0414), aPPS (COG1701), CoaA (COG1072), PanK (COG5146), PoK (COG1829), CoaD (COG0669)
